EMBL GEMs Gilliamella apicola wkB1: Exchange and demand reactions
Organism: Gilliamella apicola wkB1
277 reactions.

Boundary reactions, extracellular space, both ways: (R)-Propane-1,2-diol; (S)-Propane-1,2-diol; D-Glucose; H2O; 2',3'-Cyclic AMP; 2',3'-Cyclic CMP; 2',3'-Cyclic GMP; 2',3'-Cyclic UMP; Meso-2,6-Diaminoheptanedioate; H+; 2 Hydroxymethyl phenol; 2-Phosphoglycolate; 3,4-Dihydroxyphenylacetaldehyde; L-Leucine; 3'-AMP; 3'-cmp; 3'-GMP; 3 Hydroxyphenylacetic acid; 3-Hydroxypropanoate; L-alanine-D-glutamate-meso-2,6-diaminoheptanedioate; 3-Phospho-D-glycerate; 3'-UMP; 4-Hydroxybenzoate; 4-Hydroxyphenylacetaldehyde; L-Alanine; 4-Hydroxy-L-threonine; Chloride; L-alanine-D-glutamate-meso-2,6-diaminoheptanedioate-D-alanine; 5-Dehydro-D-gluconate; 5-Methylthio-D-ribose; L-Arabinose; 4-Aminobutanoate; Acetoacetate; Acetaldehyde; N-Acetyl-D-galactosamine 1-phosphate; N-Acetyl-D-galactosamine; N-Acetyl-D-glucosamine 1-phosphate; N-Acetyl-D-glucosamine; Acetate; Choline; N-Acetyl-D-mannosamine; N-Acetylneuraminate; Phosphate; O-Acetyl-L-serine; Adenosine; Inosine; Ammonium; Adenine; Agmatine; 2-Oxoglutarate; L-Malate; D-Alanyl-D-alanine; L-Asparagine; L-Cysteine; D-Alanine; L-Glutamine; Glycine; L-Serine; L-Threonine; L-Arginine; D-Allose; Allantoin; AMP; Cys-Gly; Maltose; N-Acetyl-D-glucosamine(anhydrous)N-Acetylmuramic acid; D Arabinose; Fe3+; Arbutin; L-Lysine; Ornithine; L-Ascorbate; L-Aspartate; L-Phenylalanine; Arsenite; Arsenate; Potassium; L-Proline; Beta-Alanine; Cellobiose; Methanol; Alpha Methyl D glucoside; Beta Methylglucoside; Butyrate (n-C4:0); Benzoate; Calcium; N,N'-diacetylchitobiose; Citrate; Magnesium; Mn2+; Co2+; Zinc; Succinate; Formate; Cold adapted KDO(2)-lipid (A); Oxalate; CMP; CO2; Core oligosaccharide lipid A; L-Carnitine; Cytosine; Cu2+; Cu+; Hydrogen cyanide; O2; L-Glutamate; Cytidine; Deoxyadenosine; Deoxyinosine; DAMP; DCMP; Deoxycytidine; 2-Dehydro-3-deoxy-D-gluconate; DGMP; Deoxyguanosine; Dihydroxyacetone; DIMP; D-Lactate; Dimethyl sulfide; Dimethyl sulfoxide; Dopamine; Deoxyribose; D-Serine; DTMP; DUMP; Deoxyuridine; 1-deoxy-D-xylulose; Phosphoethanolamine KDO(2)-lipid (A); D-Galacturonate; Ethanolamine; Ethanesulfonate; Ethanol; H2; D-Fructose 6-phosphate; Formaldehyde; Fe2+; Enterochelin; Fe-enterobactin; Formamide; D-Fructose; D-Fructuronate; L-Fucose; Fumarate; D-Glucose 1-phosphate; Sn-Glycero-3-phosphocholine; Sn-Glycero-3-phosphoethanolamine; Glycerophosphoglycerol; Sn-Glycero-3-phospho-1-inositol; Glycerophosphoserine; D-Glucose 6-phosphate.

Boundary reactions, extracellular space, both ways: Alpha-D-Galactose 1-phosphate; D-Galactose; Beta D-Galactose; L-Galactonate; D-Galactonate; D Galactarate; D-Galactarate; Galactitol; D-Glucosamine; GDP; Reduced glutathione; D-Gluconate; D-Glucarate; D-Glucuronate 1-phosphate; D-Glucuronate; Glycerol 3-phosphate; D-Glyceraldehyde; Glycine betaine; Glycerol 2-phosphate; (R)-Glycerate; Glycolate; Glycerol; GMP; Guanosine; Hydrogen peroxide; GTP; Guanine; Hydrogen sulfide; 3-hydroxycinnamic acid; Protoheme; L-Histidine; L-Homoserine; 4-Hydroxyphenylacetate; 3-(3-hydroxy-phenyl)propionate; Hydroquinone; Hypoxanthine; Hexanoate (n-C6:0); Isocitrate; L-Idonate; L-Isoleucine; IMP; Indole; Myo-Inositol; KDO(2)-lipid IV(A); Lactose; L-alanine-L-glutamate; KDO(2)-lipid (A); L-Lactate; L-Lyxose; Maltoheptaose; Maltotetraose; D-Mannose; 2(alpha-D-Mannosyl)-D-glycerate; Melibiose; L-Methionine; L-methionine-R-sulfoxide; S-Methyl-L-methionine; D-Mannitol; Molybdate; Methanesulfonate; Nitrous oxide; Nicotinate; NMN; Nitrite; UMP; N Ribosylnicotinamide C11H15N2O5; Nitrate; Nitric oxide; Uridine; Oxaloacetate; Orotate; Phenylacetaldehyde; Phenylacetic acid; (R)-Pantothenate; Propionate (n-C3:0); Phenylpropanoate; L-Prolinylglycine; Putrescine; Pyridoxal; Pyruvate; Quinate; UDPglucose; Sulfate; L-Tryptophan; L-Tyrosine; L-Valine; Raffinose; Spermidine; Thiocyanate; UDPgalactose; Urea; D-Ribose; L-Rhamnose; Salmochelin-S4-Fe-III; Salmochelin-S4; Salicin; D-Sorbitol; Shikimate; Sulfite; Sulfur; Sucrose; D-tartrate; L-tartrate; Tetrathionate; Thiamin; Thymidine; Thymine; Trimethylamine; Trimethylamine N-oxide; Toluene; Trehalose; Thiosulfate; Tyramine; UDP-N-acetyl-D-glucosamine; UDP-N-acetyl-D-galactosamine; UDP-D-glucuronate; Uracil; Xanthine; Xanthosine 5'-phosphate; Xanthosine; D-Xylose.

Boundary reactions, cytosol, leaves the system: 2-Octaprenyl-6-hydroxyphenol; 5'-deoxyribose; Bis-molybdopterin guanine dinucleotide; 4-hydroxy-5-methyl-3(2H)-furanone; Lipoate (protein bound); Siroheme.